Organism: Salipiger aestuarii. Proteins placed by automatic annotation (unreviewed entries).

Sub-pathway: thiamine phosphate from 4-amino-2-methyl-5-diphosphomethylpyrimidine and 4-methyl-5-(2-phosphoethyl)-thiazole
Step 1 of 1: thiamine phosphate synthase (EC 2.5.1.3). Genes: ATI53_103038 (A0A327XZB6)
  2-(2-carboxy-4-methylthiazol-5-yl)ethyl phosphate + 4-amino-2-methyl-5-(diphosphooxymethyl)pyrimidine + 2 H(+) = thiamine phosphate + CO2 + diphosphate [RHEA:47848]
  2-[(2R,5Z)-2-carboxy-4-methylthiazol-5(2H)-ylidene]ethyl phosphate + 4-amino-2-methyl-5-(diphosphooxymethyl)pyrimidine + 2 H(+) = thiamine phosphate + CO2 + diphosphate [RHEA:47844]
  4-methyl-5-(2-phosphooxyethyl)-thiazole + 4-amino-2-methyl-5-(diphosphooxymethyl)pyrimidine + H(+) = thiamine phosphate + diphosphate [RHEA:22328]

Not placed at a step:
Member: phosphomethylpyrimidine synthase (EC 4.1.99.17). Genes: thiC (ATI53_103042, A0A327Y0V7)
  5-amino-1-(5-phospho-beta-D-ribosyl)imidazole + S-adenosyl-L-methionine = 4-amino-2-methyl-5-(phosphooxymethyl)pyrimidine + CO + 5'-deoxyadenosine + formate + L-methionine + 3 H(+) [RHEA:24840]
Member: thiazole synthase (EC 2.8.1.10). Genes: thiG (ATI53_103039, A0A327XZV3)
  [ThiS sulfur-carrier protein]-C-terminal-Gly-aminoethanethioate + 2-iminoacetate + 1-deoxy-D-xylulose 5-phosphate = [ThiS sulfur-carrier protein]-C-terminal Gly-Gly + 2-[(2R,5Z)-2-carboxy-4-methylthiazol-5(2H)-ylidene]ethyl phosphate + 2 H2O + H(+) [RHEA:26297]
Other members. Genes: ATI53_103036 (A0A327Y112)

Pathway: thiamine diphosphate biosynthesis (cofactor biosynthesis) in Salipiger aestuarii.
